L-histidine biosynthesis in Candidatus Pantoea varia

Class: Amino-acid biosynthesis. Proteins placed by automatic annotation (unreviewed entries).

Sub-pathway: L-histidine from 5-phospho-alpha-D-ribose 1-diphosphate
Step 1 of 9: ATP phosphoribosyltransferase (EC 2.4.2.17). Genes: hisG (SAMN05428971_0519, A0A1I4X4L9)
  1-(5-phospho-beta-D-ribosyl)-ATP + diphosphate = 5-phospho-alpha-D-ribose 1-diphosphate + ATP [RHEA:18473]
Step 3 of 9: phosphoribosyl-AMP cyclohydrolase (EC 3.5.4.19); phosphoribosyl-ATP diphosphatase (EC 3.6.1.31). Genes: hisI (SAMN05428971_0512, A0A1I4X4W0)
  1-(5-phospho-beta-D-ribosyl)-5'-AMP + H2O = 1-(5-phospho-beta-D-ribosyl)-5-[(5-phospho-beta-D-ribosylamino)methylideneamino]imidazole-4-carboxamide [RHEA:20049]
  1-(5-phospho-beta-D-ribosyl)-ATP + H2O = 1-(5-phospho-beta-D-ribosyl)-5'-AMP + diphosphate + H(+) [RHEA:22828]
Step 4 of 9: 1-(5-phosphoribosyl)-5-[(5-phosphoribosylamino)methylideneamino]imidazole-4-carboxamide isomerase (EC 5.3.1.16). Genes: hisA (SAMN05428971_0514, A0A1I4X4X9)
  1-(5-phospho-beta-D-ribosyl)-5-[(5-phospho-beta-D-ribosylamino)methylideneamino]imidazole-4-carboxamide = 5-[(5-phospho-1-deoxy-D-ribulos-1-ylimino)methylamino]-1-(5-phospho-beta-D-ribosyl)imidazole-4-carboxamide [RHEA:15469]
Step 5 of 9: imidazole glycerol-phosphate synthase (EC 4.3.2.10). Genes: hisF (SAMN05428971_0513, A0A1I4X4Y1)
  5-[(5-phospho-1-deoxy-D-ribulos-1-ylimino)methylamino]-1-(5-phospho-beta-D-ribosyl)imidazole-4-carboxamide + L-glutamine = D-erythro-1-(imidazol-4-yl)glycerol 3-phosphate + 5-amino-1-(5-phospho-beta-D-ribosyl)imidazole-4-carboxamide + L-glutamate + H(+) [RHEA:24793]
Step 5 of 9: imidazole glycerol-phosphate synthase (EC 4.3.2.10); glutaminase (EC 3.5.1.2). Genes: hisH (SAMN05428971_0515, A0A1I4X486)
  5-[(5-phospho-1-deoxy-D-ribulos-1-ylimino)methylamino]-1-(5-phospho-beta-D-ribosyl)imidazole-4-carboxamide + L-glutamine = D-erythro-1-(imidazol-4-yl)glycerol 3-phosphate + 5-amino-1-(5-phospho-beta-D-ribosyl)imidazole-4-carboxamide + L-glutamate + H(+) [RHEA:24793]
  L-glutamine + H2O = L-glutamate + NH4(+) [RHEA:15889]
Step 6 of 9: imidazoleglycerol-phosphate dehydratase (EC 4.2.1.19); histidinol-phosphatase (EC 3.1.3.15). Genes: hisB (SAMN05428971_0516, A0A1I4X6F2)
  D-erythro-1-(imidazol-4-yl)glycerol 3-phosphate = 3-(imidazol-4-yl)-2-oxopropyl phosphate + H2O [RHEA:11040]
  L-histidinol phosphate + H2O = L-histidinol + phosphate [RHEA:14465]
Step 7 of 9: histidinol-phosphate transaminase (EC 2.6.1.9). Genes: hisC (SAMN05428971_0517, A0A1I4X450)
  L-histidinol phosphate + 2-oxoglutarate = 3-(imidazol-4-yl)-2-oxopropyl phosphate + L-glutamate [RHEA:23744]
Step 9 of 9: histidinol dehydrogenase (EC 1.1.1.23). Genes: hisD (SAMN05428971_0518, A0A1I4X623)
  L-histidinol + 2 NAD(+) + H2O = L-histidine + 2 NADH + 3 H(+) [RHEA:20641]
